Lipoic acid metabolism in Prevotella koreensis
Subsystem of 2490854.3 (emmamglass/ProbioticsAndWomensHealth), a genome-scale metabolic model of Prevotella koreensis. It holds 3 reactions and 2 genes.
The model file names no subsystems; reactions are grouped by the subsystem or pathway that their identifiers have in BiGG, VMH, KEGG or MetaCyc, so a group may be only a fragment of its pathway.
The model names genes by KEGG entries, such as pgi:PG_1343. These are probably homologs, not this organism's own genes.

reaction | equation | compartment | EC | gene rule | PMID
rxn07580_c: octanoyl-[acp]:protein N6-octanoyltransferase | Apoprotein + Octanoyl-ACP <-> Protein N6-(octanoyl)lysine + H+ + ACP | cytosol | 2.3.1.181 | pgi:PG_1343 | -
rxn15699_c: ATP:lipoate adenylyltransferase | (R)-Lipoic acid + ATP -> PPi + Lipoyl-AMP | cytosol | 2.7.7.63 | peo:AS203_07170 | -
rxn07585_c: rxn07585 | Lipoyl-AMP + Apoprotein <-> AMP + 2 H+ + Protein N6-(lipoyl)lysine | cytosol | 2.7.7.63 | peo:AS203_07170 | -